Folate biosynthesis in Acaryochloris marina MBIC11017

Genome GCF_000018105.1 (Cyanobacteriota); 8 of 9 orthologous groups present.

- FolE, GTP cyclohydrolase I (COG0302; EC 3.5.4.16): AM1_RS13870 (WP_012163483.1, 211 aa), AM1_RS25490 (WP_012165805.1, 232 aa), AM1_RS31055 (WP_012167046.1, 210 aa)
  GTP + H2O = 7,8-dihydroneopterin 3'-triphosphate + formate + H(+)
- NIF3, GTP cyclohydrolase II (COG0327; EC 3.5.4.16): AM1_RS13140 (WP_012163335.1, 269 aa)
  GTP + H2O = 7,8-dihydroneopterin 3'-triphosphate + formate + H(+)
- PhoA, Alkaline phosphatase (COG1785; EC 3.1.3.1): AM1_RS43220 (WP_012163503.1, 1881 aa)
  a phosphate monoester + H2O = an alcohol + phosphate
- FolB, Dihydroneopterin aldolase (COG1539; EC 4.1.2.25): AM1_RS22280 (WP_012165160.1, 119 aa)
  7,8-dihydroneopterin = 6-hydroxymethyl-7,8-dihydropterin + glycolaldehyde
- FolK, 7,8-dihydro-6-hydroxymethylpterin-pyrophosphokinase (COG0801; EC 2.7.6.3): AM1_RS08810 (WP_238549200.1, 173 aa)
  6-hydroxymethyl-7,8-dihydropterin + ATP = (7,8-dihydropterin-6-yl)methyl diphosphate + AMP + H(+)
- FolP, Dihydropteroate synthase (COG0294; EC 2.5.1.15): AM1_RS00830 (WP_012160885.1, 286 aa), AM1_RS15035 (WP_010471269.1, 127 aa)
  (7,8-dihydropterin-6-yl)methyl diphosphate + 4-aminobenzoate = 7,8-dihydropteroate + diphosphate
- FolC, Folylpolyglutamate synthase/Dihydrofolate synthase (COG0285; EC 6.3.2.12;EC 6.3.2.17): AM1_RS07750 (WP_012162275.1, 426 aa)
  7,8-dihydropteroate + L-glutamate + ATP = 7,8-dihydrofolate + ADP + phosphate + H(+); (6S)-5,6,7,8-tetrahydrofolyl-(gamma-L-Glu)(n) + L-glutamate + ATP = (6S)-5,6,7,8-tetrahydrofolyl-(gamma-L-Glu)(n+1) + ADP + phosphate + H(+)
- FolA, Dihydrofolate reductase (COG0262; EC 1.5.1.3): AM1_RS19670 (WP_012164649.1, 181 aa), AM1_RS21990 (WP_012165098.1, 180 aa), AM1_RS29125 (WP_012166577.1, 191 aa)
  (6S)-5,6,7,8-tetrahydrofolate + NADP(+) = 7,8-dihydrofolate + NADPH + H(+)
Not found in this genome: FolE2 (COG1469)
